Na+-translocating Fd:NADH oxidoreductase in Vogesella XCS3

Genome GCF_020616155.1 (Betaproteobacteria); 6 of 6 orthologous groups present.

- RnfA, Na+-translocating ferredoxin:NAD+ oxidoreductase RNF, RnfA subunit (COG4657; EC 7.2.1.2): LCH97_RS05910 (WP_255619295.1, 187 aa)
  2 reduced [2Fe-2S]-[ferredoxin] + Na(+)(in) + NAD(+) + H(+) = 2 oxidized [2Fe-2S]-[ferredoxin] + Na(+)(out) + NADH
- RnfB, Na+-translocating ferredoxin:NAD+ oxidoreductase RNF, RnfB subunit (COG2878; EC 7.2.1.2): LCH97_RS05915 (WP_017509313.1, 187 aa)
  2 reduced [2Fe-2S]-[ferredoxin] + Na(+)(in) + NAD(+) + H(+) = 2 oxidized [2Fe-2S]-[ferredoxin] + Na(+)(out) + NADH
- RnfC, Na+-translocating ferredoxin:NAD+ oxidoreductase  RNF, RnfC subunit (COG4656; EC 7.2.1.2): LCH97_RS05920 (WP_227304029.1, 697 aa)
  2 reduced [2Fe-2S]-[ferredoxin] + Na(+)(in) + NAD(+) + H(+) = 2 oxidized [2Fe-2S]-[ferredoxin] + Na(+)(out) + NADH
- RnfD, Na+-translocating ferredoxin:NAD+ oxidoreductase  RNF, RnfD subunit (COG4658; EC 7.2.1.2): LCH97_RS05925 (WP_227304030.1, 341 aa)
  2 reduced [2Fe-2S]-[ferredoxin] + Na(+)(in) + NAD(+) + H(+) = 2 oxidized [2Fe-2S]-[ferredoxin] + Na(+)(out) + NADH
- RnfE, Na+-translocating ferredoxin:NAD+ oxidoreductase  RNF, RnfE subunit (COG4660; EC 7.2.1.2): LCH97_RS05935 (WP_227304032.1, 234 aa)
  2 reduced [2Fe-2S]-[ferredoxin] + Na(+)(in) + NAD(+) + H(+) = 2 oxidized [2Fe-2S]-[ferredoxin] + Na(+)(out) + NADH
- RnfG, Na+-translocating ferredoxin:NAD+ oxidoreductase RNF, RnfG subunit (COG4659; EC 7.2.1.2): LCH97_RS05930 (WP_227304031.1, 206 aa)
  2 reduced [2Fe-2S]-[ferredoxin] + Na(+)(in) + NAD(+) + H(+) = 2 oxidized [2Fe-2S]-[ferredoxin] + Na(+)(out) + NADH
